Cytoskeleton organisation > microtubular network > microtubule Tubulin heterodimer formation > Augmin gamma-Tubulin Ring Complex recruiting complex > accessory component GIP1
Beta vulgaris subsp. vulgaris, MapMan bin assignment (MapMan store resource 534)

Identifier: 20.1.2.2.10
Parent bin: Cytoskeleton organisation > microtubular network > microtubule Tubulin heterodimer formation > Augmin gamma-Tubulin Ring Complex recruiting complex

Genes assigned to this bin (2):
- bv3_063220_kfcg
- bv4_075690_qxzm
